One subsystem of EMBL GEMs Tateyamaria omphalii DOK1 4, a genome-scale metabolic model of Tateyamaria omphalii DOK1 4: 6 reactions and 3 genes.
The model file names no subsystems; reactions are grouped by the subsystem or pathway that their identifiers have in BiGG, VMH, KEGG or MetaCyc, so a group may be only a fragment of its pathway.

- Acetyl-CoA + Decanoyl CoA ⇌ 3-Oxododecanoyl-CoA + CoA in the cytosol. Acetyl CoA C acyltransferase  decanoyl CoA (EC 2.3.1.16), no gene assigned.
- Acetyl-CoA + Dodecanoyl CoA n C120CoA ⇌ 3-Oxotetradecanoyl-CoA + CoA in the cytosol. Acetyl CoA C acyltransferase  dodecanoyl CoA, no gene assigned.
- O2 + 2 2-Methylbutanoyl-CoA → 2 H2O + 2 Trans-2-Methylbut-2-enoyl-CoA in the cytosol. Acyl CoA dehydrogenase  2 methylbutnoyl CoA (EC 1.3.99.2), encoded by WP_076627052.1.
- NAD+ + Decanoyl CoA ⇌ Trans-Dec-2-enoyl-CoA + H+ + NADH in the cytosol. Acyl CoA dehydrogenase  decanoyl CoA (EC 1.1.1, 1.3.99.3), encoded by WP_076627052.1.
- NAD+ + Dodecanoyl CoA n C120CoA ⇌ H+ + NADH + Trans Dodec 2 enoyl CoA in the cytosol. Acyl CoA dehydrogenase  dodecanoyl CoA, encoded by WP_076627052.1.
- Acetyl-CoA + 17 H+ + 6 Malonyl-CoA + 12 NADPH → 6 CO2 + 7 CoA + 5 H2O + 12 NADP+ + Tetradecanoate (n-C14:0) in the cytosol. B-ketoacyl synthetase (n-C14:0) (EC 2.3.1.41), encoded by WP_076627380.1 and WP_076627504.1.

Subsystem: Lipids